(R)-pantothenate biosynthesis in Lutibacter profundi

Class: Cofactor biosynthesis. Proteins placed by automatic annotation (unreviewed entries).

Sub-pathway: (R)-pantoate from 3-methyl-2-oxobutanoate
Step 1 of 2: 3-methyl-2-oxobutanoate hydroxymethyltransferase (EC 2.1.2.11). Genes: panB (Lupro_07725, A0A0X8G6T0)
  (6R)-5,10-methylene-5,6,7,8-tetrahydrofolate + 3-methyl-2-oxobutanoate + H2O = 2-dehydropantoate + (6S)-5,6,7,8-tetrahydrofolate [RHEA:11824]
Step 2 of 2: 2-dehydropantoate 2-reductase (EC 1.1.1.169). Genes: Lupro_07580 (A0A0X8G6S3)
  (R)-pantoate + NADP(+) = 2-dehydropantoate + NADPH + H(+) [RHEA:16233]

Sub-pathway: beta-alanine from L-aspartate
Step 1 of 1: aspartate 1-decarboxylase (EC 4.1.1.11). Genes: panD (Lupro_08110, A0A0X8G711)
  L-aspartate + H(+) = beta-alanine + CO2 [RHEA:19497]

Sub-pathway: (R)-pantothenate from (R)-pantoate and beta-alanine
Step 1 of 1: pantoate--beta-alanine ligase (AMP-forming) (EC 6.3.2.1). Genes: panC (Lupro_08105, A0A0X8G719)
  (R)-pantoate + beta-alanine + ATP = (R)-pantothenate + AMP + diphosphate + H(+) [RHEA:10912]
